[NiFe] hydrogenase maturation in Halodesulfovibrio marinisediminis DSM 17456

Class: Protein modification. Proteins placed by automatic annotation (unreviewed entries).

Member. Genes: SAMN02745161_1013 (A0A1N6EZZ0)
  C-terminal L-cysteinyl-[HypE protein] + carbamoyl phosphate + ATP + H2O = C-terminal S-carboxamide-L-cysteinyl-[HypE protein] + AMP + phosphate + diphosphate + H(+) [RHEA:55636]
